C5-Branched dibasic acid metabolism - Staphylococcus capitis subsp. capitis
KEGG pathway scap00660
Organism: Staphylococcus capitis subsp. capitis (Prokaryotes > Bacteria > Bacilli > Staphylococcus)
Derived from the reference map by orthology, which does not show that the pathway is active here.
Class: Metabolism > Carbohydrate metabolism

[Isoleucine biosynthesis, pyruvate => 2-oxobutanoate (module M00535, partly present)]
Step 1: Pyruvate => (R)-2-Methylmalate. Reaction R07399. No gene is listed for this step.
Step 2: (R)-2-Methylmalate <=> 2-Methylmaleate. (R)-2-Methylmalate <=> 2-Methylmaleate + H2O (R03896, EC 4.2.1.35). Catalysed by 3-isopropylmalate/(R)-2-methylmalate dehydratase large subunit: leuC (AYP1020_1247); 3-isopropylmalate/(R)-2-methylmalate dehydratase small subunit: leuD (AYP1020_1248).
Step 3: 2-Methylmaleate <=> D-erythro-3-Methylmalate. 2-Methylmaleate + H2O <=> D-erythro-3-Methylmalate (R03898, EC 4.2.1.35). Catalysed by 3-isopropylmalate/(R)-2-methylmalate dehydratase large subunit: leuC; 3-isopropylmalate/(R)-2-methylmalate dehydratase small subunit: leuD.
Step 4: D-erythro-3-Methylmalate <=> 2-Oxobutanoate. 2-Oxobutanoate + CO2 + NADH + H+ <=> D-erythro-3-Methylmalate + NAD+ (R00994, EC 1.1.1.85). Catalysed by 3-isopropylmalate dehydrogenase: leuB (AYP1020_1246).

[Further reactions]
  Pyruvate => (S)-2-Acetolactate. (S)-2-Acetolactate + CO2 <=> 2 Pyruvate (R00226, EC 2.2.1.6). Catalysed by acetolactate synthase I/II/III large subunit: ilvB (AYP1020_1242), alsS (AYP1020_1768); acetolactate synthase I/III small subunit: AYP1020_1243.
  (S)-2-Acetolactate => (R)-Acetoin. (S)-2-Acetolactate <=> (R)-Acetoin + CO2 (R02948, EC 4.1.1.5). Catalysed by acetolactate decarboxylase: aldC (AYP1020_1767).
  Itaconate <=> Itaconyl-CoA. ATP + Itaconate + CoA <=> ADP + Orthophosphate + Itaconyl-CoA (R02404, EC 6.2.1.5). Catalysed by succinyl-CoA synthetase alpha subunit: sucD (AYP1020_0557); succinyl-CoA synthetase beta subunit: sucC (AYP1020_0556).
